Glycerol degradation via glycerol kinase pathway in Sporolactobacillus nakayamae

Class: Polyol metabolism. Proteins placed by automatic annotation (unreviewed entries).

Sub-pathway: sn-glycerol 3-phosphate from glycerol
Step 1 of 1: glycerol kinase (EC 2.7.1.30). Genes: glpK (SAMN02982927_03219, A0A1I2VTE3)
  glycerol + ATP = sn-glycerol 3-phosphate + ADP + H(+) [RHEA:21644]

Sub-pathway: glycerone phosphate from sn-glycerol 3-phosphate (anaerobic route)
Step 1 of 1: glycerol-3-phosphate dehydrogenase (EC 1.1.5.3). Genes: SAMN02982927_03220 (A0A1I2VWD6)
  a quinone + sn-glycerol 3-phosphate = dihydroxyacetone phosphate + a quinol [RHEA:18977]
